EMBL GEMs Ferrimonas marina DSM 16917: Pyruvate metabolism
Organism: Ferrimonas marina DSM 16917
14 reactions and 14 genes.
The model file names no subsystems; reactions are grouped by the subsystem or pathway that their identifiers have in BiGG, VMH, KEGG or MetaCyc, so a group may be only a fragment of its pathway.

1. Acetate kinase, EC 2.7.2.15
   Acetate + ATP <=> Acetyl phosphate + ADP  (cytosol)
   Genes: WP_067664369.1

2. Phosphotransacetylase, EC 2.3.1.8
   Acetyl-CoA + Phosphate <=> Acetyl phosphate + CoA  (cytosol)
   Genes: WP_067664371.1

3. Acetyl-CoA synthetase, EC 6.2.1.1
   Acetate + ATP + CoA => Acetyl-CoA + AMP + Diphosphate  (cytosol)
   Genes: WP_067658675.1

4. Acetaldehyde dehydrogenase (acetylating), EC 1.2.1.10
   Acetaldehyde + CoA + NAD+ <=> Acetyl-CoA + H+ + NADH  (cytosol)
   Genes: WP_067663790.1

5. Acetaldehyde dehydrogenase
   Acetyl-CoA + 2 H+ + 2 NADH => CoA + Ethanol + 2 NAD+  (cytosol)
   Genes: WP_067663790.1

6. Alcohol dehydrogenase (ethanol), EC 1.1.1.71
   Ethanol + NAD+ <=> Acetaldehyde + H+ + NADH  (cytosol)
   Genes: WP_067661993.1 or WP_067663081.1 or WP_067663790.1

7. Alcohol dehydrogenase  reverse rxn  acetaldehyde   ethanol, EC 1.1.1.71
   Acetaldehyde + H+ + NADH => Ethanol + NAD+  (cytosol)
   Genes: WP_067663081.1

8. Aldose reductase (acetol)
   Acetol + H+ + NADPH => (S)-Propane-1,2-diol + NADP+  (cytosol)

9. D-Lactaldehyde NAD+ oxidoreductase (glutathione-formylating)
   Reduced glutathione + D-Lactaldehyde + NAD+ <=> H+ + (R)-S-Lactoylglutathione + NADH  (cytosol)
   Genes: WP_067661993.1

10. D-lactate dehydrogenase, EC 1.1.1.28
   D-Lactate + NAD+ <=> H+ + NADH + Pyruvate  (cytosol)
   Genes: WP_067654800.1

11. Pyruvate formate lyase, EC 2.3.1.54
   CoA + Pyruvate => Acetyl-CoA + Formate  (cytosol)
   Genes: WP_067662867.1 or WP_067664361.1 or (WP_067662867.1 and WP_067664363.1) or (WP_067664361.1 and WP_067664363.1) or (WP_067662867.1 and WP_067664361.1 and WP_067664363.1)

12. Pyruvate decarboxylase, EC 4.1.1.1
   H+ + Pyruvate => Acetaldehyde + CO2  (cytosol)
   Genes: WP_067657816.1

13. Sodium transport out via ABC system, EC 3.6.3.15, 3.6.3.7
   ATP [cytosol] + H2O [cytosol] + Sodium [cytosol] => ADP [cytosol] + H+ [cytosol] + Phosphate [cytosol] + Sodium [extracellular space]
   Genes: WP_067666161.1 and WP_082766824.1

14. Oxaloacetate decarboxylase, EC 4.1.1.3
   H+ + Oxaloacetate => CO2 + Pyruvate  (cytosol)
   Genes: WP_067654437.1

Genes: WP_067663790.1, WP_067664369.1, WP_067658675.1, WP_067663081.1, WP_067661993.1, WP_067654800.1, WP_067666161.1, WP_082766824.1, WP_067654437.1, WP_067662867.1, WP_067664361.1, WP_067664363.1, WP_067664371.1, WP_067657816.1